7,8-dihydroneopterin triphosphate biosynthesis in Chlorobaculum limnaeum

Class: Cofactor biosynthesis. Proteins placed by automatic annotation (unreviewed entries).

Sub-pathway: 7,8-dihydroneopterin triphosphate from GTP
Step 1 of 1: GTP cyclohydrolase I (EC 3.5.4.16). Genes: folE (BIU88_07220, A0A1D8D2V0)
  GTP + H2O = 7,8-dihydroneopterin 3'-triphosphate + formate + H(+) [RHEA:17473]
